Thiamine biosynthesis in Candidatus Fermentimicrarchaeum limneticum

Genome GCA_013426015.1 (Other_Archaea); 6 of 11 orthologous groups present.

- ThiC, 4-amino-2-methyl-5-hydroxymethylpyrimidine (HMP) synthase ThiC (COG0422; EC 4.1.99.17): Sv326_1240 (QLJ53415.1, 426 aa)
- ThiD, Hydroxymethylpyrimidine/phosphomethylpyrimidine kinase (COG0351; EC 2.7.1.49;EC 2.7.4.7): Sv326_0186 (QLJ52361.1, 447 aa)
- ThiS, Sulfur carrier protein ThiS (COG2104): Sv326_0104 (QLJ52279.1, 67 aa)
- ThiI, Adenylyl- and sulfurtransferase ThiI (COG0301; EC 2.8.1.4): Sv326_0122 (QLJ52297.1, 295 aa), Sv326_0996 (QLJ53171.1, 208 aa)
- ThiL, Thiamine monophosphate kinase (COG0611; EC 2.7.4.16): Sv326_0188 (QLJ52363.1, 326 aa)
- ThiR, Thiamin biosynthesis enzyme, contains thiamin monophosphate synthase domain (COG1992): Sv326_0186 (QLJ52361.1, 447 aa)
Not found in this genome: ThiE (COG0352), ThiG (COG2022), ThiH (COG1060), ThiM (COG2145), ThiN (COG1564)
